MapMan bin: Cytoskeleton organisation > microtubular network > microtubule dynamics > microtubule (MT) plus-end-tracking > MT plus-end-tracking protein (EB1)
Species: Davidia involucrata
Database: MapMan bin assignment (PLAZA 5.0)
Identifier: 20.1.5.1.1
Parent bin: Cytoskeleton organisation > microtubular network > microtubule dynamics > microtubule (MT) plus-end-tracking

Genes assigned to this bin (4):
Dinv19943, Dinv26863, Dinv30031, Dinv38690
